EIF5A hypusination in Gambusia affinis

Class: Protein modification. Proteins placed by automatic annotation (unreviewed entries).

Member: deoxyhypusine monooxygenase (EC 1.14.99.29). Genes: CCH79_00016834 (A0A315UYH9)
  [eIF5A protein]-deoxyhypusine + AH2 + O2 = [eIF5A protein]-hypusine + A + H2O [RHEA:14101]
